Organism: Coffea canephora
Source: MapMan bin assignment (PLAZA 5.0)

Phospholipid transverse translocation (14):
Cc00_g07350 Cc00_g18240 Cc02_g32110 Cc03_g13970 Cc03_g15080 Cc04_g01710 Cc04_g07730 Cc04_g07740 Cc05_g16550 Cc06_g00350 Cc06_g00360 Cc09_g06630 Cc11_g10970 Cc11_g13840

TGD importer complex (3):
Cc09_g03440, Cc09_g04780, Cc11_g03530

Cofactor (1):
Cc08_g04620

Cofactor (1):
Cc10_g05520

Long-chain acyl-CoA synthetase (2):
Cc00_g01010, Cc10_g11850

MapMan bin: Lipid metabolism > lipid trafficking > endoplasmic reticulum-plastid lipid transfer
Identifier: 5.8.2
Parent bin: Lipid metabolism > lipid trafficking
Child terms with annotated genes: Lipid metabolism > lipid trafficking > endoplasmic reticulum-plastid lipid transfer > phospholipid transverse translocation (14); Lipid metabolism > lipid trafficking > endoplasmic reticulum-plastid lipid transfer > TGD lipid importer complex (3); Lipid metabolism > lipid trafficking > endoplasmic reticulum-plastid lipid transfer > lipid trafficking cofactor (TGD4) (1); Lipid metabolism > lipid trafficking > endoplasmic reticulum-plastid lipid transfer > lipid trafficking cofactor (TGD5) (1); Lipid metabolism > lipid trafficking > endoplasmic reticulum-plastid lipid transfer > long-chain acyl-CoA synthetase (LACS9) (2)
